Target: A0A8I6G5H1
Organism: Rattus norvegicus (translated from human by orthology)
Evidence: text mining, prediction, high-throughput screens or automatic expansion of pathway diagrams; not curated as such by hand
Identifier: A0A8I6G5H1

Text-mined or predicted regulation:
- Transcription factors without a cited paper, each regulates transcription of A0A8I6G5H1: A0A8I5ZMQ8, Egr1, Ets1, Runx1, Zfp263 [PAZAR, DoRothEA confidence D]